# Glycosphingolipid biosynthesis - lacto and neolacto series - Colobus angolensis palliatus (Angola colobus)
KEGG pathway cang00601
Organism: Colobus angolensis palliatus (Angola colobus) (Eukaryotes > Animals > Mammals > Primates)
Projected from a reference pathway through KEGG orthologs, so not all of it need apply to this organism.
Class: Metabolism > Glycan biosynthesis and metabolism

## Glycosphingolipid biosynthesis, lacto-series, LacCer => Lc4Cer (module M00070, complete in this genome)
1) Lactosylceramide => Lc3Cer. UDP-N-acetyl-D-glucosamine + Lactosylceramide <=> UDP + Lc3Cer (R05971, EC 2.4.1.206). Catalysed by beta-1,3-N-acetylglucosaminyltransferase 5: B3GNT5 (105514444).
2) Lc3Cer => Lc4Cer. UDP-D-galactose + Lc3Cer <=> UDP + Lc4Cer (R06006, EC 2.4.1.86). Catalysed by beta-1,3-galactosyltransferase 5: B3GALT5 (105520365); beta-1,3-galactosyltransferase 1: B3GALT1 (105523251); beta-1,3-galactosyltransferase 2: B3GALT2 (105506168).

## Further reactions
  Lc3Cer => Paragloboside. UDP-D-galactose + Lc3Cer <=> UDP + Paragloboside (R05977, EC 2.4.1.275, 2.4.1.-). Catalysed by beta-1,4-galactosyltransferase 1: B4GALT1 (105526267); beta-1,4-galactosyltransferase 2: B4GALT2 (105514464); beta-1,4-galactosyltransferase 3: B4GALT3 (105522942); beta-1,4-galactosyltransferase 4: B4GALT4 (105510722).
  Lc4Cer => 3'-isoLM1. CMP-N-acetylneuraminate + Lc4Cer <=> CMP + 3'-isoLM1 (R06153, EC 2.4.3.6). Catalysed by N-acetyllactosaminide alpha-2,3-sialyltransferase (sialyltransferase 6): ST3GAL3 (105514310); beta-galactoside alpha-2,3-sialyltransferase (sialyltransferase 4C): ST3GAL4 (105506485).
  3'-isoLM1 => Fuc-3'-isoLM1. GDP-L-fucose + 3'-isoLM1 <=> GDP + Fuc-3'-isoLM1 (R06165, EC 2.4.1.65). Catalysed by galactoside 3(4)-fucosyltransferase 3: 105512866, 105512868.
  Lc4Cer => Fuc-Lc4Cer. GDP-L-fucose + Lc4Cer <=> GDP + Fuc-Lc4Cer (R06155, EC 2.4.1.65). Catalysed by galactoside 3(4)-fucosyltransferase 3: 105512866, 105512868.
  Lc4Cer => IV2Fuc-Lc4Cer. GDP-L-fucose + Lc4Cer <=> GDP + IV2Fuc-Lc4Cer (R06156, EC 2.4.1.69). Catalysed by galactoside 2-L-fucosyltransferase 1/2: FUT1 (105514796), FUT2 (105514799), 105514801.
  IV2Fuc-Lc4Cer => IV2Fuc,III4Fuc-Lc4Cer. GDP-L-fucose + IV2Fuc-Lc4Cer <=> GDP + IV2Fuc,III4Fuc-Lc4Cer (R06163, EC 2.4.1.65). Catalysed by galactoside 3(4)-fucosyltransferase 3: 105512866, 105512868.
  IV2Fuc-Lc4Cer => Type IA glycolipid. UDP-N-acetyl-D-galactosamine + IV2Fuc-Lc4Cer <=> UDP + Type IA glycolipid (R06167, EC 2.4.1.40). Catalysed by histo-blood group ABO system transferase: ABO (105503987).
  Type IA glycolipid => ALeb glycolipid. GDP-L-fucose + Type IA glycolipid <=> GDP + ALeb glycolipid (R06162, EC 2.4.1.65). Catalysed by galactoside 3(4)-fucosyltransferase 3: 105512866, 105512868.
  IV2Fuc-Lc4Cer => Type IB glycolipid. UDP-D-galactose + IV2Fuc-Lc4Cer <=> UDP + Type IB glycolipid (R06168, EC 2.4.1.37). Catalysed by histo-blood group ABO system transferase: ABO.
  Type IB glycolipid => BLeb glycolipid. GDP-L-fucose + Type IB glycolipid <=> GDP + BLeb glycolipid (R06164, EC 2.4.1.65). Catalysed by galactoside 3(4)-fucosyltransferase 3: 105512866, 105512868.
  Lc4Cer => (Gal)3 (Glc)1 (GlcNAc)1 (Cer)1. UDP-D-galactose + Lc4Cer <=> UDP + G00038 (R06169, EC 2.4.1.87). Catalysed by N-acetyllactosaminide 3-alpha-galactosyltransferase: 105501452.
  (Gal)3 (Glc)1 (GlcNAc)1 (Cer)1 => Type IB glycolipid. GDP-L-fucose + G00038 <=> GDP + Type IB glycolipid (R06170, EC 2.4.1.69). Catalysed by galactoside 2-L-fucosyltransferase 1/2: FUT1, FUT2, 105514801.
  Paragloboside => nLc5Cer. UDP-N-acetyl-D-glucosamine + Paragloboside <=> UDP + nLc5Cer (R05975, EC 2.4.1.149). Catalysed by N-acetyllactosaminide beta-1,3-N-acetylglucosaminyltransferase: B3GNT2 (105522332); beta-1,3-N-acetylglucosaminyltransferase 3: B3GNT3 (105500325); beta-1,3-N-acetylglucosaminyltransferase 4: B3GNT4 (105516324).
  nLc5Cer => nLc6Cer. UDP-D-galactose + nLc5Cer <=> UDP + nLc6Cer (R06033, EC 2.4.1.-). Catalysed by beta-1,4-galactosyltransferase 1: B4GALT1; beta-1,4-galactosyltransferase 3: B4GALT3; beta-1,4-galactosyltransferase 4: B4GALT4.
  nLc6Cer => nLc7Cer. UDP-N-acetyl-D-glucosamine + nLc6Cer <=> UDP + nLc7Cer (R05974, EC 2.4.1.149). Catalysed by N-acetyllactosaminide beta-1,3-N-acetylglucosaminyltransferase: B3GNT2; beta-1,3-N-acetylglucosaminyltransferase 3: B3GNT3.
  nLc6Cer => VI2Fuc-nLc6. GDP-L-fucose + nLc6Cer <=> GDP + VI2Fuc-nLc6 (R06035, EC 2.4.1.69). Catalysed by galactoside 2-L-fucosyltransferase 1/2: FUT1, FUT2, 105514801.
  VI2Fuc-nLc6 => (Gal)3 (Glc)1 (GlcNAc)2 (LFuc)2 (Cer)1. GDP-L-fucose + VI2Fuc-nLc6 <=> GDP + G00081 (R06076, EC 2.4.1.152, 2.4.1.65). Catalysed by galactoside 3(4)-fucosyltransferase 3: 105512866, 105512868; 4-galactosyl-N-acetylglucosaminide 3-alpha-L-fucosyltransferase: FUT9 (105521130); galactoside alpha-1,3-fucosyltransferase 5: 105512870.
  (Gal)3 (Glc)1 (GlcNAc)2 (LFuc)2 (Cer)1 => Trifucosyl Lewis y. GDP-L-fucose + G00081 <=> GDP + Trifucosyl Lewis y (R06227, EC 2.4.1.152, 2.4.1.65). Catalysed by galactoside 3(4)-fucosyltransferase 3: 105512866, 105512868; 4-galactosyl-N-acetylglucosaminide 3-alpha-L-fucosyltransferase: FUT9; galactoside alpha-1,3-fucosyltransferase 5: 105512870.
  VI2Fuc-nLc6 => (Gal)4 (Glc)1 (GlcNAc)2 (LFuc)1 (Cer)1. UDP-D-galactose + VI2Fuc-nLc6 <=> UDP + G00083 (R06190, EC 2.4.1.37). Catalysed by histo-blood group ABO system transferase: ABO.
  VI2Fuc-nLc6 => (Gal)3 (GalNAc)1 (Glc)1 (GlcNAc)2 (LFuc)1 (Cer)1. UDP-N-acetyl-D-galactosamine + VI2Fuc-nLc6 <=> UDP + G00072 (R06193, EC 2.4.1.40). Catalysed by histo-blood group ABO system transferase: ABO.
  nLc6Cer => VI3NeuAc-nLc6Cer. CMP-N-acetylneuraminate + nLc6Cer <=> CMP + VI3NeuAc-nLc6Cer (R06037, EC 2.4.3.6). Catalysed by N-acetyllactosaminide alpha-2,3-sialyltransferase (sialyltransferase 10): ST3GAL6 (105501633).
  nLc6Cer => V3Fuc-nLc6Cer. GDP-L-fucose + nLc6Cer <=> GDP + V3Fuc-nLc6Cer (R06038, EC 2.4.1.152, 2.4.1.65). Catalysed by galactoside 3(4)-fucosyltransferase 3: 105512866, 105512868; 4-galactosyl-N-acetylglucosaminide 3-alpha-L-fucosyltransferase: FUT9; galactoside alpha-1,3-fucosyltransferase 5: 105512870.
  V3Fuc-nLc6Cer => V3Fuc,III3Fuc-nLc6Cer. GDP-L-fucose + V3Fuc-nLc6Cer <=> GDP + V3Fuc,III3Fuc-nLc6Cer (R06221, EC 2.4.1.152, 2.4.1.65). Catalysed by galactoside 3(4)-fucosyltransferase 3: 105512866, 105512868; 4-galactosyl-N-acetylglucosaminide 3-alpha-L-fucosyltransferase: FUT9; galactoside alpha-1,3-fucosyltransferase 5: 105512870.
  nLc6Cer => (Gal)3 (Glc)1 (GlcNAc)3 (Cer)1. UDP-N-acetyl-D-glucosamine + nLc6Cer <=> UDP + G00077 (R06189, EC 2.4.1.150). Catalysed by N-acetyllactosaminide beta-1,6-N-acetylglucosaminyltransferase: GCNT2 (105526628), 105526629, 105526805.
  nLc6Cer => III3Fuc-nLc6Cer. GDP-L-fucose + nLc6Cer <=> GDP + III3Fuc-nLc6Cer (R06230, EC 2.4.1.152, 2.4.1.65). Catalysed by galactoside 3(4)-fucosyltransferase 3: 105512866, 105512868; 4-galactosyl-N-acetylglucosaminide 3-alpha-L-fucosyltransferase: FUT9; galactoside alpha-1,3-fucosyltransferase 5: 105512870.
  Paragloboside => IV3Gala-nLc4-Cer. UDP-D-galactose + Paragloboside <=> UDP + IV3Gala-nLc4-Cer (R05978, EC 2.4.1.87). Catalysed by N-acetyllactosaminide 3-alpha-galactosyltransferase: 105501452.
  IV3Gala-nLc4-Cer => Type II B antigen. GDP-L-fucose + IV3Gala-nLc4-Cer <=> GDP + Type II B antigen (R06027, EC 2.4.1.-). Catalysed by galactoside 2-L-fucosyltransferase 1/2: FUT1, FUT2, 105514801.
  Type II B antigen => III3,IV2Fuca,IV3Gala-nLc4-Cer. Type II B antigen + GDP-L-fucose <=> III3,IV2Fuca,IV3Gala-nLc4-Cer + GDP (R13174, EC 2.4.1.65). Catalysed by galactoside 3(4)-fucosyltransferase 3: 105512866, 105512868.
  Paragloboside => IV2Fuc-nLc4Cer. GDP-L-fucose + Paragloboside <=> GDP + IV2Fuc-nLc4Cer (R06024, EC 2.4.1.69). Catalysed by galactoside 2-L-fucosyltransferase 1/2: FUT1, FUT2, 105514801.
  IV2Fuc-nLc4Cer => Type II B antigen. UDP-D-galactose + IV2Fuc-nLc4Cer <=> UDP + Type II B antigen (R06029, EC 2.4.1.37). Catalysed by histo-blood group ABO system transferase: ABO.
  IV2Fuc-nLc4Cer => III3,IV2Fuc-nLc4Cer. GDP-L-fucose + IV2Fuc-nLc4Cer <=> GDP + III3,IV2Fuc-nLc4Cer (R06095, EC 2.4.1.152, 2.4.1.65). Catalysed by galactoside 3(4)-fucosyltransferase 3: 105512866, 105512868; 4-galactosyl-N-acetylglucosaminide 3-alpha-L-fucosyltransferase: FUT9; galactoside alpha-1,3-fucosyltransferase 5: 105512870.
  IV2Fuc-nLc4Cer => Type II A antigen. UDP-N-acetyl-D-galactosamine + IV2Fuc-nLc4Cer <=> UDP + Type II A antigen (R06187, EC 2.4.1.40). Catalysed by histo-blood group ABO system transferase: ABO.
  Type II A antigen => III3,IV2Fuca,IV3GalNAca-nLc4-Cer. Type II A antigen + GDP-L-fucose <=> III3,IV2Fuca,IV3GalNAca-nLc4-Cer + GDP (R13173, EC 2.4.1.65). Catalysed by galactoside 3(4)-fucosyltransferase 3: 105512866, 105512868.
  Paragloboside => III3Fuc-nLc4Cer. GDP-L-fucose + Paragloboside <=> GDP + III3Fuc-nLc4Cer (R06025, EC 2.4.1.152, 2.4.1.65). Catalysed by galactoside 3(4)-fucosyltransferase 3: 105512866, 105512868; 4-galactosyl-N-acetylglucosaminide 3-alpha-L-fucosyltransferase: FUT9; galactoside alpha-1,3-fucosyltransferase 5: 105512870.
  Paragloboside => Sialyl-3-paragloboside. CMP-N-acetylneuraminate + Paragloboside <=> CMP + Sialyl-3-paragloboside (R06026, EC 2.4.3.6). Catalysed by N-acetyllactosaminide alpha-2,3-sialyltransferase (sialyltransferase 10): ST3GAL6.
  Sialyl-3-paragloboside => 3',8'-LD1. CMP-N-acetylneuraminate + Sialyl-3-paragloboside <=> CMP + 3',8'-LD1 (R06032, EC 2.4.3.8). Catalysed by alpha-N-acetylneuraminate alpha-2,8-sialyltransferase (sialyltransferase 8A): ST8SIA1 (105521116).
  Sialyl-3-paragloboside => IV3NeuAc,III3Fuc-nLc4Cer. GDP-L-fucose + Sialyl-3-paragloboside <=> GDP + IV3NeuAc,III3Fuc-nLc4Cer (R06075, EC 2.4.1.65, 2.4.1.-). Catalysed by galactoside 3(4)-fucosyltransferase 3: 105512866, 105512868; galactoside alpha-1,3-fucosyltransferase 5: 105512870; galactoside alpha-1,3-fucosyltransferase 7: FUT7 (105522691).
  Sialyl-3-paragloboside => IV4GalNAcb-SPG ganglioside. Sialyl-3-paragloboside + UDP-N-acetyl-D-galactosamine <=> IV4GalNAcb-SPG ganglioside + UDP (R13169, EC 2.4.1.165). Catalysed by beta-1,4-N-acetylgalactosaminyltransferase 2: B4GALNT2 (105524586).
  Paragloboside => IV4Gala-nLc4-Cer. UDP-D-galactose + Paragloboside <=> UDP + IV4Gala-nLc4-Cer (R11375, EC 2.4.1.228). Catalysed by lactosylceramide 4-alpha-galactosyltransferase: A4GALT (105514029).
  Paragloboside => PX2. UDP-N-acetyl-D-galactosamine + Paragloboside <=> UDP + PX2 (R11378, EC 2.4.1.79). Catalysed by galactosylgalactosylglucosylceramide beta-D-acetylgalactosaminyltransferase: B3GALNT1 (105523987).
  Gal-TypeIIA glycolipid => Type IIIH glycolipid. GDP-L-fucose + Gal-TypeIIA glycolipid <=> GDP + Type IIIH glycolipid (R06031, EC 2.4.1.69). Catalysed by galactoside 2-L-fucosyltransferase 1/2: FUT1, FUT2, 105514801.
  Type IIIH glycolipid => Type IIIA glycolipid. UDP-N-acetyl-D-galactosamine + Type IIIH glycolipid <=> UDP + Type IIIA glycolipid (R06197, EC 2.4.1.40). Catalysed by histo-blood group ABO system transferase: ABO.
  nLc8Cer => (Gal)4 (Glc)1 (GlcNAc)3 (LFuc)1 (Cer)1. GDP-L-fucose + nLc8Cer <=> GDP + G00084 (R06039, EC 2.4.1.152, 2.4.1.65). Catalysed by galactoside 3(4)-fucosyltransferase 3: 105512866, 105512868; 4-galactosyl-N-acetylglucosaminide 3-alpha-L-fucosyltransferase: FUT9; galactoside alpha-1,3-fucosyltransferase 5: 105512870.
  (Gal)4 (Glc)1 (GlcNAc)3 (LFuc)1 (Cer)1 => (Gal)4 (Glc)1 (GlcNAc)3 (LFuc)2 (Cer)1. GDP-L-fucose + G00084 <=> GDP + G00085 (R06222, EC 2.4.1.152, 2.4.1.65). Catalysed by galactoside 3(4)-fucosyltransferase 3: 105512866, 105512868; 4-galactosyl-N-acetylglucosaminide 3-alpha-L-fucosyltransferase: FUT9; galactoside alpha-1,3-fucosyltransferase 5: 105512870.
  (Gal)4 (Glc)1 (GlcNAc)3 (LFuc)2 (Cer)1 => (Gal)4 (Glc)1 (GlcNAc)3 (LFuc)3 (Cer)1. GDP-L-fucose + G00085 <=> GDP + G00086 (R06224, EC 2.4.1.152, 2.4.1.65). Catalysed by galactoside 3(4)-fucosyltransferase 3: 105512866, 105512868; 4-galactosyl-N-acetylglucosaminide 3-alpha-L-fucosyltransferase: FUT9; galactoside alpha-1,3-fucosyltransferase 5: 105512870.
  (Gal)4 (GalNAc)1 (Glc)1 (GlcNAc)2 (LFuc)1 (Cer)1 => (Gal)4 (GalNAc)1 (Glc)1 (GlcNAc)2 (LFuc)2 (Cer)1. GDP-L-fucose + G00073 <=> GDP + G00074 (R06041, EC 2.4.1.69). Catalysed by galactoside 2-L-fucosyltransferase 1/2: FUT1, FUT2, 105514801.
  (Gal)4 (GalNAc)1 (Glc)1 (GlcNAc)2 (LFuc)2 (Cer)1 => Type IIIAb. UDP-N-acetyl-D-galactosamine + G00074 <=> UDP + Type IIIAb (R06191, EC 2.4.1.40). Catalysed by histo-blood group ABO system transferase: ABO.
  GDP-L-fucose + iso-nLc8Cer <=> GDP + Monofucosyllactoisooctaosylceramide (R06085, EC 2.4.1.69). Catalysed by galactoside 2-L-fucosyltransferase 1/2: FUT1, FUT2, 105514801.
  GDP-L-fucose + Monofucosyllactoisooctaosylceramide <=> GDP + G00079 (R06086, EC 2.4.1.69). Catalysed by galactoside 2-L-fucosyltransferase 1/2: FUT1, FUT2, 105514801.
  GDP-L-fucose + iso-nLc8Cer <=> GDP + Monofucosyllactoisooctaosylceramide (R06089, EC 2.4.1.69). Catalysed by galactoside 2-L-fucosyltransferase 1/2: FUT1, FUT2, 105514801.
  GDP-L-fucose + Monofucosyllactoisooctaosylceramide <=> GDP + G00079 (R06090, EC 2.4.1.69). Catalysed by galactoside 2-L-fucosyltransferase 1/2: FUT1, FUT2, 105514801.

## Modules complete in this genome
  Glycosphingolipid biosynthesis, lacto-series, LacCer => Lc4Cer (M00070)
  Glycosphingolipid biosynthesis, neolacto-series, LacCer => nLc4Cer (M00071)
